Organism: Sanguibacter keddieii DSM 10542. Proteins placed by automatic annotation (unreviewed entries).

Sub-pathway: thiamine diphosphate from thiamine phosphate
Step 1 of 1: thiamine-phosphate kinase (EC 2.7.4.16). Genes: thiL (Sked_11180, D1BDK0)
  thiamine phosphate + ATP = thiamine diphosphate + ADP [RHEA:15913]

Not placed at a step:
Member: pyridoxal kinase (EC 2.7.1.35). Genes: Sked_21390 (D1BHY9)
  pyridoxal + ATP = pyridoxal 5'-phosphate + ADP + H(+) [RHEA:10224]

Pathway: thiamine diphosphate biosynthesis (cofactor biosynthesis) in Sanguibacter keddieii DSM 10542.
